DUMP biosynthesis in Tuber magnatum

Class: Pyrimidine metabolism. Proteins placed by automatic annotation (unreviewed entries).

Sub-pathway: dUMP from dCTP (dUTP route)
Step 2 of 2: dUTP diphosphatase (EC 3.6.1.23). Genes: C7212DRAFT_155673 (A0A317SWK9)
  dUTP + H2O = dUMP + diphosphate + H(+) [RHEA:10248]
